Cytoskeleton organisation > microfilament network > actin polymerisation > Arp2/3 actin polymerization initiation complex > component Arp3
Zea mays, MapMan bin assignment (MapMan store resource 537)

Identifier: 20.2.2.1.2
Parent bin: Cytoskeleton organisation > microfilament network > actin polymerisation > Arp2/3 actin polymerization initiation complex

Genes assigned to this bin (3):
- LOC100192466 (uncharacterized LOC100192466)
- LOC100384280 (Actin-related protein 3)
- LOC100281189 (uncharacterized LOC100281189)
